L-threonine biosynthesis in Erysiphe pulchra

Class: Amino-acid biosynthesis. Proteins placed by automatic annotation (unreviewed entries).

Sub-pathway: L-threonine from L-aspartate
Step 3 of 5: homoserine dehydrogenase (EC 1.1.1.3). Genes: EPUL_000405 (A0A2S4Q0S0)
  L-homoserine + NADP(+) = L-aspartate 4-semialdehyde + NADPH + H(+) [RHEA:15761]
Step 4 of 5: homoserine kinase (EC 2.7.1.39). Genes: EPUL_000223 (A0A2S4Q112)
  L-homoserine + ATP = O-phospho-L-homoserine + ADP + H(+) [RHEA:13985]

Not placed at a step:
Other members. Genes: EPUL_001814 (A0A2S4PXE9)
